Biotin biosynthesis in Raineyella antarctica

Class: Cofactor biosynthesis. Proteins placed by automatic annotation (unreviewed entries).

Sub-pathway: biotin from 7,8-diaminononanoate
Step 2 of 2: biotin synthase (EC 2.8.1.6). Genes: bioB (GA0111570_11319, A0A1G6HW22)
  (4R,5S)-dethiobiotin + (sulfur carrier)-SH + 2 reduced [2Fe-2S]-[ferredoxin] + 2 S-adenosyl-L-methionine = (sulfur carrier)-H + biotin + 2 5'-deoxyadenosine + 2 L-methionine + 2 oxidized [2Fe-2S]-[ferredoxin] [RHEA:22060]
